Isopentenyl diphosphate biosynthesis via DXP pathway in Leptospira weilii str. UI 13098

Class: Isoprenoid biosynthesis. Proteins placed by automatic annotation (unreviewed entries).

Sub-pathway: isopentenyl diphosphate from 1-deoxy-D-xylulose 5-phosphate
Step 1 of 6: 1-deoxy-D-xylulose-5-phosphate reductoisomerase (EC 1.1.1.267). Genes: dxr (LEP1GSC108_3683, M6Q8U3)
  2-C-methyl-D-erythritol 4-phosphate + NADP(+) = 1-deoxy-D-xylulose 5-phosphate + NADPH + H(+) [RHEA:13717]
Step 2 of 6: 2-C-methyl-D-erythritol 4-phosphate cytidylyltransferase (EC 2.7.7.60). Genes: ispD (LEP1GSC108_0973, M6Q0V6)
  2-C-methyl-D-erythritol 4-phosphate + CTP + H(+) = 4-CDP-2-C-methyl-D-erythritol + diphosphate [RHEA:13429]
Step 3 of 6: 4-(cytidine 5'-diphospho)-2-C-methyl-D-erythritol kinase (EC 2.7.1.148). Genes: ispE (LEP1GSC108_4706, M6QA33)
  4-CDP-2-C-methyl-D-erythritol + ATP = 4-CDP-2-C-methyl-D-erythritol 2-phosphate + ADP + H(+) [RHEA:18437]
Step 4 of 6: 2-C-methyl-D-erythritol 2,4-cyclodiphosphate synthase (EC 4.6.1.12). Genes: ispF (LEP1GSC108_1168, M6QU93)
  4-CDP-2-C-methyl-D-erythritol 2-phosphate = 2-C-methyl-D-erythritol 2,4-cyclic diphosphate + CMP [RHEA:23864]
Step 5 of 6: (E)-4-hydroxy-3-methylbut-2-enyl-diphosphate synthase (flavodoxin) (EC 1.17.7.3); (E)-4-hydroxy-3-methylbut-2-enyl-diphosphate synthase (ferredoxin) (EC 1.17.7.1). Genes: ispG (LEP1GSC108_0788, M6Q4K4)
  (2E)-4-hydroxy-3-methylbut-2-enyl diphosphate + oxidized [flavodoxin] + H2O + 2 H(+) = 2-C-methyl-D-erythritol 2,4-cyclic diphosphate + reduced [flavodoxin] [RHEA:43604]
  (2E)-4-hydroxy-3-methylbut-2-enyl diphosphate + 2 oxidized [2Fe-2S]-[ferredoxin] + H2O = 2-C-methyl-D-erythritol 2,4-cyclic diphosphate + 2 reduced [2Fe-2S]-[ferredoxin] + H(+) [RHEA:26119]
Step 6 of 6: 4-hydroxy-3-methylbut-2-enyl diphosphate reductase (EC 1.17.7.4). Genes: ispH (LEP1GSC108_3002, M6QNK5)
  isopentenyl diphosphate + 2 oxidized [2Fe-2S]-[ferredoxin] + H2O = (2E)-4-hydroxy-3-methylbut-2-enyl diphosphate + 2 reduced [2Fe-2S]-[ferredoxin] + 2 H(+) [RHEA:24488]
  dimethylallyl diphosphate + 2 oxidized [2Fe-2S]-[ferredoxin] + H2O = (2E)-4-hydroxy-3-methylbut-2-enyl diphosphate + 2 reduced [2Fe-2S]-[ferredoxin] + 2 H(+) [RHEA:24825]
